Organism: Nocardioides jejuensis. Proteins placed by automatic annotation (unreviewed entries).

Sub-pathway: 1,4-dihydroxy-2-naphthoate from chorismate
Step 2 of 7: 2-succinyl-5-enolpyruvyl-6-hydroxy-3-cyclohexene-1-carboxylic-acid synthase (EC 2.2.1.9). Genes: menD (EPD65_09145, A0A4R1C2X8)
  isochorismate + 2-oxoglutarate + H(+) = 5-enolpyruvoyl-6-hydroxy-2-succinyl-cyclohex-3-ene-1-carboxylate + CO2 [RHEA:25593]
Step 4 of 7: o-succinylbenzoate synthase (EC 4.2.1.113). Genes: menC (EPD65_09140, A0A4R1C3L4)
  (1R,6R)-6-hydroxy-2-succinyl-cyclohexa-2,4-diene-1-carboxylate = 2-succinylbenzoate + H2O [RHEA:10196]
Step 6 of 7: 1,4-dihydroxy-2-naphthoyl-CoA synthase (EC 4.1.3.36). Genes: menB (EPD65_11590, A0A4R1BYN9)
  2-succinylbenzoyl-CoA + H(+) = 1,4-dihydroxy-2-naphthoyl-CoA + H2O [RHEA:26562]

Pathway: 1,4-dihydroxy-2-naphthoate biosynthesis (quinol/quinone metabolism) in Nocardioides jejuensis.
